One subsystem of Gut microbiome atlas model msp_0471, a genome-scale metabolic model of unclassified Clostridiales 6 (metagenomic species pangenome msp_0471): 7 reactions.
The model file names no subsystems; reactions are grouped by the subsystem or pathway that their identifiers have in BiGG, VMH, KEGG or MetaCyc, so a group may be only a fragment of its pathway.

- O2 + L-Tryptophan → H2O + CO2 + Indole-3-acetamide in the cytosol. L-Tryptophan:oxygen 2-oxidoreductase(decarboxylating) (EC 1.13.12.3), no gene assigned.
- H2O + Indole-3-acetamide → NH3 + Indoleacetate in the cytosol. Indole-3-acetamide amidohydrolase (EC 3.5.1.4), no gene assigned.
- H2O + Formylanthranilate ⇌ Formate + H+ + Anthranilate in the cytosol. N-Formylanthranilate amidohydrolase (EC 3.5.1.9), no gene assigned.
- H2O + N-Formylkynurenine ⇌ Formate + H+ + L-Kynurenine in the cytosol. N-Formyl-L-kynurenine amidohydrolase (EC 3.5.1.9), no gene assigned.
- H2O + 5-Hydroxy-N-formylkynurenine ⇌ Formate + H+ + 5-Hydroxykynurenine in the cytosol. Aryl-formylamine amidohydrolase (EC 3.5.1.9), no gene assigned.
- H2O + NAD + Indoleacetaldehyde → NADH + 2 H+ + Indoleacetate in the cytosol. Indole-3-acetaldehyde:NAD+ oxidoreductase (EC 1.2.1.3), no gene assigned.
- H2O + NAD + 5-Hydroxyindoleacetaldehyde → NADH + 2 H+ + 5-Hydroxyindoleacetate in the cytosol. 5-Hydroxyindoleacetaldehyde:NAD+ oxidoreductase (EC 1.2.1.3), no gene assigned.

Subsystem: Tryptophan metabolism